Arginine and proline metabolism in Bulleidia extructa W1219
Subsystem of AGORA2 Bulleidia extructa W1219, a genome-scale metabolic model of Bulleidia extructa W1219, version 2.01. It holds 10 reactions and 8 genes.

1. Arginine deiminase, EC 3.5.3.6
   L-arginine + H2O → L-citrulline + Ammonium  (cytosol)
   Genes: g.2936.peg.594 or g.2936.peg.594

2. Carbamate kinase, EC 2.7.2.2
   ATP + CO2 + Ammonium ⇌ ADP + Carbamoyl phosphate + 2 H+  (cytosol)
   Genes: g.2936.peg.741

3. N-acetylornithine carbamoyltransferase, EC 2.1.3.9
   N(2)-acetyl-L-ornithine + Carbamoyl phosphate → N-Acetyl-L-citrulline + phosphate  (cytosol)
   Genes: 679192.3.peg.534

4. L-Erythro-4-Hydroxyglutamate:2-Oxoglutarate Aminotransferase, EC 2.6.1.1
   2-Oxoglutarate + erythro-4-hydroxy-L-glutamate(1-) → 4-hydroxy-2-oxoglutarate(2-) + L-glutamate  (cytosol)
   Genes: g.2936.peg.147 or g.2936.peg.1326

5. 2-dehydro-3-deoxy-phosphogluconate aldolase, EC 4.1.2.14
   4-hydroxy-2-oxoglutarate(2-) ⇌ glyoxylate + Pyruvate  (cytosol)
   Genes: (g.2936.peg.103 and g.2936.peg.103) or g.2936.peg.103

6. methylthioadenosine nucleosidase, EC 3.2.2.16
   5-Methylthioadenosine + H2O → 5-Methylthio-D-ribose + Adenine  (cytosol)
   Genes: g.2936.peg.535 and g.2936.peg.535

7. ornithine transaminase, EC 2.6.1.13
   2-Oxoglutarate + Ornithine → L-Glutamate 5-semialdehyde + L-glutamate  (cytosol)

8. Succinylarginine dihydrolase, EC 2.6.1.69
   2 H2O + 2 H+ + N2-Succinyl-L-arginine → CO2 + 2 Ammonium + N2-Succinyl-L-ornithine  (cytosol)
   Genes: g.2936.peg.594

9. Spermidine acetyltransferase, EC 2.3.1.57
   Acetyl-CoA + Spermidine → N(1)-acetylspermidinium(2+) + CoA + H+  (cytosol)
   Genes: g.2936.peg.925

10. Spermidine acetyltransferase (N8), EC 2.3.1.57, 2.6.1.29
   Acetyl-CoA + Spermidine → CoA + H+ + N(8)-acetylspermidinium(2+)  (cytosol)
   Genes: g.2936.peg.925